# Flagellar assembly - Ancylobacter novellus
KEGG pathway sno02040
Organism: Ancylobacter novellus (Prokaryotes > Bacteria > Alphaproteobacteria > Ancylobacter)
Genes are placed on KEGG's reference pathway by orthology. The organism may not use every step.
Class: Cellular Processes > Cell motility

[Genes]
* Snov_2587: flagellar protein FliJ [K02413]
* Snov_3555: extracellular solute-binding protein family 3 [K02424]
* Snov_3064: OmpA/MotB domain protein [K02557]
* Snov_2349: RNA polymerase primary sigma factor [K03086]
* Snov_0352: RNA polymerase sigma-54 factor [K03092]
